# Monobactam biosynthesis - Limnospira indica
KEGG pathway lix00261
Organism: Limnospira indica (Prokaryotes > Bacteria > Cyanobacteriota > Limnospira)
Derived from the reference map by orthology, which does not show that the pathway is active here.
Only part of this genome's gene assignments is listed here.
Class: Metabolism > Biosynthesis of other secondary metabolites

Monobactams are beta-lactam antibiotics containing a monocyclic beta-lactam nucleus, which is structurally different from penicillin and cephalosporin core structures with another fused ring. This diagram shows biosynthesis of nocardicin A, a naturally occurring monobactam, via the pentapeptide formed by condensation of L-4-hydroxyphenylglycine (L-pHPG), L-arginine and L-serine. Other naturally occurring monobactams are also shown but the biosynthetic pathway is not yet fully characterized. Sulfazecin and other 3-aminomonobactamic acid derivatives are derived from serine or threonine, and tabtoxinine-beta-lactam is a phytotoxin. Aztreonam, a synthetic monobactam originally isolated as SQ 26,180 from Chromobacterium violaceum, is the first clinically used monobactam.

Reactions:
- Sulfate => Adenylyl sulfate. ATP + Sulfate <=> Diphosphate + Adenylyl sulfate (R00529, EC 2.7.7.4). Catalysed by sulfate adenylyltransferase: sat (H2674_25305).
- Pyruvate + L-Aspartate 4-semialdehyde => (2S,4S)-4-Hydroxy-2,3,4,5-tetrahydrodipicolinate. L-Aspartate 4-semialdehyde + Pyruvate <=> (2S,4S)-4-Hydroxy-2,3,4,5-tetrahydrodipicolinate + H2O (R10147, EC 4.3.3.7). Catalysed by 4-hydroxy-tetrahydrodipicolinate synthase: dapA (H2674_24210).
